Organism: Carica papaya
Source: MapMan bin assignment (PLAZA 5.0)

Genes assigned to this bin (2):
- Cpa.g.sc33.161
- Cpa.g.sc73.6

MapMan bin: Vesicle trafficking > endocytic trafficking > ESCRT-mediated sorting > ESCRT-I complex > component VPS23
Identifier: 22.4.1.1.1
Parent bin: Vesicle trafficking > endocytic trafficking > ESCRT-mediated sorting > ESCRT-I complex
